A KEGG organism pathway
Organism: Serratia rubidaea (Prokaryotes > Bacteria > Enterobacteria > Serratia)
Projected from a reference pathway through KEGG orthologs, so not all of it need apply to this organism.

## Reaction sequence 1 (genes listed for only part of it)
Step 1: GTP => Formamidopyrimidine nucleoside triphosphate. GTP + H2O <=> Formamidopyrimidine nucleoside triphosphate (R00428, EC 3.5.4.16). Catalysed by GTP cyclohydrolase IA: AXX16_3627; GTP cyclohydrolase IB: AXX16_3020.
Step 2: Formamidopyrimidine nucleoside triphosphate => 2,5-Diaminopyrimidine nucleoside triphosphate. Formamidopyrimidine nucleoside triphosphate + H2O <=> 2,5-Diaminopyrimidine nucleoside triphosphate + Formate (R05046, EC 3.5.4.16). Catalysed by GTP cyclohydrolase IA: AXX16_3627; GTP cyclohydrolase IB: AXX16_3020.
Step 3: 2,5-Diaminopyrimidine nucleoside triphosphate <=> 2,5-Diamino-6-(5'-triphosphoryl-3',4'-trihydroxy-2'-oxopentyl)-amino-4-oxopyrimidine (R05048, EC 3.5.4.16). Catalysed by GTP cyclohydrolase IA: AXX16_3627; GTP cyclohydrolase IB: AXX16_3020.
Step 4: 2,5-Diamino-6-(5'-triphosphoryl-3',4'-trihydroxy-2'-oxopentyl)-amino-4-oxopyrimidine => 7,8-Dihydroneopterin 3'-triphosphate. 7,8-Dihydroneopterin 3'-triphosphate + H2O <=> 2,5-Diamino-6-(5'-triphosphoryl-3',4'-trihydroxy-2'-oxopentyl)-amino-4-oxopyrimidine (R04639, EC 3.5.4.16). Catalysed by GTP cyclohydrolase IA: AXX16_3627; GTP cyclohydrolase IB: AXX16_3020.
Step 5: 7,8-Dihydroneopterin 3'-triphosphate => Dihydroneopterin phosphate. 7,8-Dihydroneopterin 3'-triphosphate + H2O <=> Dihydroneopterin phosphate + Diphosphate (R04638, EC 3.6.1.67). Catalysed by dihydroneopterin triphosphate diphosphatase: AXX16_2602.
Step 6: Dihydroneopterin phosphate => 7,8-Dihydroneopterin. Reaction R04621. No gene is listed for this step.
Step 7: 7,8-Dihydroneopterin => 6-(Hydroxymethyl)-7,8-dihydropterin. 7,8-Dihydroneopterin <=> Glycolaldehyde + 6-(Hydroxymethyl)-7,8-dihydropterin (R03504, EC 4.1.2.25). Catalysed by 7,8-dihydroneopterin aldolase/epimerase/oxygenase: AXX16_1126.
Step 8: 6-(Hydroxymethyl)-7,8-dihydropterin => 6-Hydroxymethyl-7,8-dihydropterin diphosphate. ATP + 6-(Hydroxymethyl)-7,8-dihydropterin <=> AMP + 6-Hydroxymethyl-7,8-dihydropterin diphosphate (R03503, EC 2.7.6.3). Catalysed by 2-amino-4-hydroxy-6-hydroxymethyldihydropteridine diphosphokinase: AXX16_1374.
Step 9: From the product of step 7: 6-(Hydroxymethyl)-7,8-dihydropterin => Dihydropteroate. 6-(Hydroxymethyl)-7,8-dihydropterin + 4-Aminobenzoate <=> Dihydropteroate + H2O (R03066, EC 2.5.1.15). Catalysed by dihydropteroate synthase: AXX16_0137.
Step 10: From the product of step 8: 6-Hydroxymethyl-7,8-dihydropterin diphosphate => Dihydropteroate. 6-Hydroxymethyl-7,8-dihydropterin diphosphate + 4-Aminobenzoate <=> Diphosphate + Dihydropteroate (R03067, EC 2.5.1.15). Catalysed by dihydropteroate synthase: AXX16_0137.
Step 11: Dihydropteroate => Dihydrofolate. ATP + Dihydropteroate + L-Glutamate <=> ADP + Orthophosphate + Dihydrofolate (R02237, EC 6.3.2.12, 6.3.2.17). Catalysed by dihydrofolate synthase / folylpolyglutamate synthase: AXX16_1945.
Step 12: Dihydrofolate <=> Tetrahydrofolate. Tetrahydrofolate + NAD+ <=> Dihydrofolate + NADH + H+ (R00936, EC 1.5.1.3). Catalysed by dihydrofolate reductase: AXX16_4445; dihydromonapterin reductase / dihydrofolate reductase: AXX16_2971. Alternatively: Tetrahydrofolate + NADP+ <=> Dihydrofolate + NADPH + H+ (R00939, EC 1.5.1.3). Catalysed by dihydrofolate reductase: AXX16_4445; dihydromonapterin reductase / dihydrofolate reductase: AXX16_2971.

## Reaction sequence 2
Step 1: GTP => Formamidopyrimidine nucleoside triphosphate. Reaction R00428 (AXX16_3627, AXX16_3020), as in step 1 of reaction sequence 1.
Step 2: Formamidopyrimidine nucleoside triphosphate => 2,5-Diaminopyrimidine nucleoside triphosphate. Reaction R05046 (AXX16_3627, AXX16_3020), as in step 2 of reaction sequence 1.
Step 3: 2,5-Diaminopyrimidine nucleoside triphosphate => 2,5-Diamino-6-(5'-triphosphoryl-3',4'-trihydroxy-2'-oxopentyl)-amino-4-oxopyrimidine. Reaction R05048 (AXX16_3627, AXX16_3020), as in step 3 of reaction sequence 1.
Step 4: 2,5-Diamino-6-(5'-triphosphoryl-3',4'-trihydroxy-2'-oxopentyl)-amino-4-oxopyrimidine => 7,8-Dihydroneopterin 3'-triphosphate. Reaction R04639 (AXX16_3627, AXX16_3020), as in step 4 of reaction sequence 1.
Step 5: 7,8-Dihydroneopterin 3'-triphosphate => 6-Carboxy-5,6,7,8-tetrahydropterin. 7,8-Dihydroneopterin 3'-triphosphate + H2O <=> 6-Carboxy-5,6,7,8-tetrahydropterin + Acetaldehyde + Triphosphate (R09959, EC 4.1.2.50). Catalysed by 6-pyruvoyltetrahydropterin/6-carboxytetrahydropterin synthase: AXX16_4333.
Step 6: 6-Carboxy-5,6,7,8-tetrahydropterin => 7-Carboxy-7-carbaguanine. 6-Carboxy-5,6,7,8-tetrahydropterin <=> 7-Carboxy-7-carbaguanine + Ammonia (R10002, EC 4.3.99.3). Catalysed by 7-carboxy-7-deazaguanine synthase: AXX16_4334.
Step 7: 7-Carboxy-7-carbaguanine => 7-Cyano-7-carbaguanine. 2 ATP + Ammonia + 7-Carboxy-7-carbaguanine <=> 2 AMP + 2 Diphosphate + 7-Cyano-7-carbaguanine (R09978, EC 6.3.4.20). Catalysed by 7-cyano-7-deazaguanine synthase: AXX16_4084.
Step 8: 7-Cyano-7-carbaguanine => 7-Aminomethyl-7-carbaguanine. 7-Aminomethyl-7-carbaguanine + 2 NADP+ <=> 7-Cyano-7-carbaguanine + 2 NADPH + 2 H+ (R07605, EC 1.7.1.13). Catalysed by 7-cyano-7-deazaguanine reductase: AXX16_1536.

## Reaction sequence 3
Step 1: GTP => (8S)-3',8-Cyclo-7,8-dihydroguanosine 5'-triphosphate. GTP + S-Adenosyl-L-methionine + Reduced acceptor <=> (8S)-3',8-Cyclo-7,8-dihydroguanosine 5'-triphosphate + 5'-Deoxyadenosine + L-Methionine + Acceptor (R09394, EC 4.1.99.22). Catalysed by GTP 3',8-cyclase: AXX16_2238, AXX16_3848.
Step 2: (8S)-3',8-Cyclo-7,8-dihydroguanosine 5'-triphosphate => Precursor Z. (8S)-3',8-Cyclo-7,8-dihydroguanosine 5'-triphosphate + H2O <=> Precursor Z + Diphosphate (R11372, EC 4.6.1.17). Catalysed by cyclic pyranopterin monophosphate synthase: AXX16_3846.
Step 3: Precursor Z => Molybdopterin. Precursor Z + 2 Thiocarboxy-[sulfur-carrier protein] <=> Molybdopterin + 2 Sulfur-carrier protein (R09395, EC 2.8.1.12). Catalysed by molybdopterin synthase catalytic subunit: AXX16_2240, AXX16_3844.
Step 4: Molybdopterin => Adenylated molybdopterin. ATP + Molybdopterin <=> Diphosphate + Adenylated molybdopterin (R09726, EC 2.7.7.75). Catalysed by molybdopterin adenylyltransferase: AXX16_3847; molybdopterin adenylyltransferase: AXX16_4474.
Step 5: Adenylated molybdopterin => Molybdoenzyme molybdenum cofactor. Adenylated molybdopterin + Molybdate <=> Molybdoenzyme molybdenum cofactor + AMP + H2O (R09735, EC 2.10.1.1). Catalysed by molybdopterin molybdotransferase: AXX16_3639.

## Further reactions
GTP => 2,5-Diamino-6-(5-phospho-D-ribosylamino)pyrimidin-4(3H)-one. GTP + 4 H2O <=> Formate + 2,5-Diamino-6-(5-phospho-D-ribosylamino)pyrimidin-4(3H)-one + 2 Orthophosphate (R00425, EC 3.5.4.25). Catalysed by GTP cyclohydrolase II: AXX16_2722.
7,8-Dihydroneopterin 3'-triphosphate => 6-Pyruvoyltetrahydropterin. 7,8-Dihydroneopterin 3'-triphosphate <=> 6-Pyruvoyltetrahydropterin + Triphosphate (R04286, EC 4.2.3.12). Catalysed by 6-pyruvoyltetrahydropterin/6-carboxytetrahydropterin synthase: AXX16_4333.
7,8-Dihydroneopterin 3'-triphosphate <=> 7,8-Dihydromonapterin 3'-triphosphate (R11082, EC 5.1.99.7). Catalysed by D-erythro-7,8-dihydroneopterin triphosphate epimerase: AXX16_1955.
7,8-Dihydroneopterin => 7,8-Dihydroxanthopterin. 7,8-Dihydroneopterin + Oxygen <=> 7,8-Dihydroxanthopterin + Formate + Glycolaldehyde (R11037, EC 1.13.11.81). Catalysed by 7,8-dihydroneopterin aldolase/epimerase/oxygenase: AXX16_1126.
7,8-Dihydroneopterin <=> 7,8-Dihydromonapterin (R11073, EC 5.1.99.8). Catalysed by 7,8-dihydroneopterin aldolase/epimerase/oxygenase: AXX16_1126.
7,8-Dihydromonapterin => 5,6,7,8-Tetrahydromonapterin. 5,6,7,8-Tetrahydromonapterin + NADP+ <=> 7,8-Dihydromonapterin + NADPH + H+ (R11019, EC 1.5.1.50). Catalysed by dihydromonapterin reductase / dihydrofolate reductase: AXX16_2971.
Dihydrofolate <=> Folate. Dihydrofolate + NAD+ <=> Folate + NADH + H+ (R02235, EC 1.5.1.3). Catalysed by dihydrofolate reductase: AXX16_4445.
Folate => Tetrahydrofolate. Tetrahydrofolate + 2 NAD+ <=> Folate + 2 NADH + 2 H+ (R00937, EC 1.5.1.3). Catalysed by dihydrofolate reductase: AXX16_4445.
Tetrahydrofolate <=> THF-L-glutamate. ATP + Tetrahydrofolate + L-Glutamate <=> ADP + Orthophosphate + THF-L-glutamate (R00942, EC 6.3.2.17). Catalysed by dihydrofolate synthase / folylpolyglutamate synthase: AXX16_1945.
Folate => Tetrahydrofolate. Tetrahydrofolate + 2 NADP+ <=> Folate + 2 NADPH + 2 H+ (R00940, EC 1.5.1.3). Catalysed by dihydrofolate reductase: AXX16_4445.
Dihydrofolate <=> Folate. Dihydrofolate + NADP+ <=> Folate + NADPH + H+ (R02236, EC 1.5.1.3). Catalysed by dihydrofolate reductase: AXX16_4445.
7,8-Dihydrobiopterin => Tetrahydrobiopterin. Tetrahydrobiopterin + NADP+ <=> 7,8-Dihydrobiopterin + NADPH + H+ (R11765, EC 1.5.1.3). Catalysed by dihydrofolate reductase: AXX16_4445.
Molybdoenzyme molybdenum cofactor => Guanylyl molybdenum cofactor. Molybdoenzyme molybdenum cofactor + GTP <=> Guanylyl molybdenum cofactor + Diphosphate (R11581, EC 2.7.7.77). Catalysed by molybdenum cofactor guanylyltransferase: AXX16_0579.
Molybdoenzyme molybdenum cofactor => Cytidylyl molybdenum cofactor. Molybdoenzyme molybdenum cofactor + CTP <=> Cytidylyl molybdenum cofactor + Diphosphate (R11582, EC 2.7.7.76). Catalysed by molybdenum cofactor cytidylyltransferase: AXX16_1333, AXX16_4437.
Chorismate => 4-Amino-4-deoxychorismate. Chorismate + L-Glutamine <=> 4-Amino-4-deoxychorismate + L-Glutamate (R01716, EC 2.6.1.85). Catalysed by para-aminobenzoate synthetase component II: AXX16_0831; para-aminobenzoate synthetase component I: AXX16_2424.
4-Amino-4-deoxychorismate => 4-Aminobenzoate. 4-Amino-4-deoxychorismate <=> 4-Aminobenzoate + Pyruvate (R05553, EC 4.1.3.38). Catalysed by 4-amino-4-deoxychorismate lyase: AXX16_3312.
THF-polyglutamate <=> THF-polyglutamate. ATP + THF-polyglutamate(n) + L-Glutamate <=> ADP + Orthophosphate + THF-polyglutamate(n+1) (R04241, EC 6.3.2.17). Catalysed by dihydrofolate synthase / folylpolyglutamate synthase: AXX16_1945.

Name of this pathway: Folate biosynthesis - Serratia rubidaea
KEGG pathway srz00790
Class: Metabolism > Metabolism of cofactors and vitamins

## Modules complete in this genome
Tetrahydrofolate biosynthesis, GTP => THF (M00126)
Molybdenum cofactor biosynthesis, GTP => molybdenum cofactor (M00880)
PreQ1 biosynthesis, GTP => 7-Aminomethyl-7-deazaguanine (M00988)
